Organism: Homo sapiens

Predicted complexes listed under this subunit:
OLFM4, [this subunit] [hu.MAP]
UQCC6, [this subunit], NT5C3A, GHITM [hu.MAP2]

Subunit: MTFR1L